Valine, leucine and isoleucine degradation - Yersinia massiliensis
KEGG pathway yma00280
Organism: Yersinia massiliensis (Prokaryotes > Bacteria > Enterobacteria > Yersinia)
Genes are placed on KEGG's reference pathway by orthology. The organism may not use every step.
Class: Metabolism > Amino acid metabolism

Reactions:
* L-Leucine <=> 4-Methyl-2-oxopentanoate. L-Leucine + 2-Oxoglutarate <=> 4-Methyl-2-oxopentanoate + L-Glutamate (R01090, EC 2.6.1.42). Catalysed by branched-chain amino acid aminotransferase: DA391_22095.
* Enzyme N6-(dihydrolipoyl)lysine => Enzyme N6-(lipoyl)lysine. Enzyme N6-(dihydrolipoyl)lysine + NAD+ <=> Enzyme N6-(lipoyl)lysine + NADH + H+ (R07618, EC 1.8.1.4). Catalysed by dihydrolipoyl dehydrogenase: lpdA (DA391_18520), DA391_22230.
* 2-Methylbut-2-enoyl-CoA => (2S,3S)-3-Hydroxy-2-methylbutanoyl-CoA. (2S,3S)-3-Hydroxy-2-methylbutanoyl-CoA <=> 2-Methylbut-2-enoyl-CoA + H2O (R04204, EC 4.2.1.17). Catalysed by 3-hydroxyacyl-CoA dehydrogenase / enoyl-CoA hydratase / 3-hydroxybutyryl-CoA epimerase: fadJ (DA391_06955); 3-hydroxyacyl-CoA dehydrogenase / enoyl-CoA hydratase / 3-hydroxybutyryl-CoA epimerase / enoyl-CoA isomerase: fadB (DA391_21505).
* (2S,3S)-3-Hydroxy-2-methylbutanoyl-CoA <=> 2-Methylacetoacetyl-CoA. (2S,3S)-3-Hydroxy-2-methylbutanoyl-CoA + NAD+ <=> 2-Methylacetoacetyl-CoA + NADH + H+ (R04203, EC 1.1.1.35). Catalysed by 3-hydroxyacyl-CoA dehydrogenase / enoyl-CoA hydratase / 3-hydroxybutyryl-CoA epimerase: fadJ; 3-hydroxyacyl-CoA dehydrogenase / enoyl-CoA hydratase / 3-hydroxybutyryl-CoA epimerase / enoyl-CoA isomerase: fadB.
* 2-Methylacetoacetyl-CoA => Propanoyl-CoA + Acetyl-CoA. Propanoyl-CoA + Acetyl-CoA <=> CoA + 2-Methylacetoacetyl-CoA (R00927, EC 2.3.1.16). Catalysed by acetyl-CoA acyltransferase: fadI (DA391_06950), DA391_21510.
* Acetyl-CoA <=> Acetoacetyl-CoA. 2 Acetyl-CoA <=> CoA + Acetoacetyl-CoA (R00238, EC 2.3.1.16). Catalysed by acetyl-CoA acyltransferase: fadI, DA391_21510.
* 2-Methylprop-2-enoyl-CoA => (S)-3-Hydroxyisobutyryl-CoA. 2-Methylprop-2-enoyl-CoA + H2O <=> (S)-3-Hydroxyisobutyryl-CoA (R04224, EC 4.2.1.17). Catalysed by 3-hydroxyacyl-CoA dehydrogenase / enoyl-CoA hydratase / 3-hydroxybutyryl-CoA epimerase: fadJ; 3-hydroxyacyl-CoA dehydrogenase / enoyl-CoA hydratase / 3-hydroxybutyryl-CoA epimerase / enoyl-CoA isomerase: fadB.
* 3-Methylcrotonyl-CoA <=> 3-Hydroxyisovaleryl-CoA. 3-Hydroxyisovaleryl-CoA <=> 3-Methylcrotonyl-CoA + H2O (R04137, EC 4.2.1.17). Catalysed by 3-hydroxyacyl-CoA dehydrogenase / enoyl-CoA hydratase / 3-hydroxybutyryl-CoA epimerase: fadJ; 3-hydroxyacyl-CoA dehydrogenase / enoyl-CoA hydratase / 3-hydroxybutyryl-CoA epimerase / enoyl-CoA isomerase: fadB.
* L-Valine <=> 3-Methyl-2-oxobutanoic acid. L-Valine + 2-Oxoglutarate <=> 3-Methyl-2-oxobutanoic acid + L-Glutamate (R01214, EC 2.6.1.42). Catalysed by branched-chain amino acid aminotransferase: DA391_22095.
* 2-Methyl-3-oxopropanoate => Propanoyl-CoA. 2-Methyl-3-oxopropanoate + CoA + NAD+ <=> Propanoyl-CoA + CO2 + NADH + H+ (R00922, EC 1.2.1.27). Catalysed by malonate-semialdehyde dehydrogenase (acetylating) / methylmalonate-semialdehyde dehydrogenase: mmsA (DA391_00610).
* L-Isoleucine <=> (S)-3-Methyl-2-oxopentanoic acid. L-Isoleucine + 2-Oxoglutarate <=> (S)-3-Methyl-2-oxopentanoic acid + L-Glutamate (R02199, EC 2.6.1.42). Catalysed by branched-chain amino acid aminotransferase: DA391_22095.
